MapMan bin: Amino acid metabolism > biosynthesis > glutamate family > glutamate-derived amino acids > arginine > argininosuccinate synthetase
Species: Brassica oleracea
Database: MapMan bin assignment (PLAZA 5.0)
Identifier: 4.1.1.1.2.3
Parent bin: Amino acid metabolism > biosynthesis > glutamate family > glutamate-derived amino acids > arginine

Genes assigned to this bin (2):
- BolC1t01942H
- BolC7t45873H
